EMBL GEMs Psychroflexus torquis ATCC 700755: Oxidative Phosphorylation
Organism: Psychroflexus torquis ATCC 700755
5 reactions and 11 genes.
The model file names no subsystems; reactions are grouped by the subsystem or pathway that their identifiers have in BiGG, VMH, KEGG or MetaCyc, so a group may be only a fragment of its pathway.

1. Cytochrome c oxidase, synechocystis (2 protons)
   4 H+ [cytosol] + 0.5 O2 [periplasm] + 2 Ferrocytochrome c6 [periplasm] => 2 H+ [periplasm] + H2O [periplasm] + 2 Ferricytochrome c6 [periplasm]
   Genes: WP_015024536.1 and WP_015024537.1 and WP_015024553.1

2. Glucose dehydrogenase (ubiquinone-8 as acceptor) (periplasm)
   Ubiquinone-8 [cytosol] + D-Glucose [periplasm] + H2O [periplasm] => Ubiquinol-8 [cytosol] + D-Gluconate [periplasm] + H+ [periplasm]
   Genes: WP_015022767.1

3. NADPH Quinone Reductase (Ubiquinone-8)
   H+ + Nicotinamide adenine dinucleotide phosphate - reduced + Ubiquinone-8 => Nicotinamide adenine dinucleotide phosphate + Ubiquinol-8  (cytosol)
   Genes: WP_015023981.1

4. QRr
   H+ + Nicotinamide adenine dinucleotide phosphate - reduced + Ubiquinone => Nicotinamide adenine dinucleotide phosphate + Ubiquinol  (cytosol)
   Genes: WP_015023981.1

5. Thioredoxin reductase (NADPH), EC 1.8.1.9
   H+ + Nicotinamide adenine dinucleotide phosphate - reduced + Oxidized thioredoxin => Nicotinamide adenine dinucleotide phosphate + Reduced thioredoxin  (cytosol)
   Genes: WP_015023095.1 or WP_015024678.1 or WP_015024751.1 or WP_015025325.1 or WP_015025473.1 or (WP_015023095.1 and WP_015023308.1)